Atg4a-ps
Organism: Mus musculus (translated from human by orthology)
Evidence: text mining, prediction, high-throughput screens or automatic expansion of pathway diagrams; not curated as such by hand
Identifier: A0A0G2JFS9

Text-mined or predicted regulation:
E2f1 (Transcription factor E2F1) induces transcription of Atg4a-ps [TFactS, DoRothEA confidence D; PMID 19657746]
Transcription factors without a cited paper, each regulates transcription of Atg4a-ps: Ctcf, Fos, Foxa1, Gata2, Tp53 [PAZAR, DoRothEA confidence D]; Thap11, Zbtb33 [ReMap, DoRothEA confidence D]